EMBL GEMs Hyphomicrobium sulfonivorans WDL6: NAD Metabolism
Organism: Hyphomicrobium sulfonivorans WDL6
5 reactions and 3 genes.
The model file names no subsystems; reactions are grouped by the subsystem or pathway that their identifiers have in BiGG, VMH, KEGG or MetaCyc, so a group may be only a fragment of its pathway.

- ATP + Deamino-NAD+ + L-Glutamine + H2O → AMP + L-Glutamate + H+ + NAD+ + Diphosphate in the cytosol. Nicotinate-mononucleotide adenylyltransferase (EC 6.3.5.1), encoded by WP_068459111.1 or WP_068464324.1.
- H2O + NMN → Phosphate + N Ribosylnicotinamide C11H15N2O5 in the cytosol. Nicotinamide ribonucleotide phosphohydrolase (EC 3.1.3.5), encoded by WP_068459715.1.
- Phosphate + N Ribosylnicotinamide C11H15N2O5 ⇌ H+ + Nicotinamide + Alpha-D-Ribose 1-phosphate in the cytosol. Purine nucleoside phosphorylase (EC 2.4.2.1), no gene assigned.
- H+ + Nicotinate + Alpha-D-Ribose 1-phosphate → Phosphate + Nicotinate D-ribonucleoside in the cytosol. Nucleotide phosphatase (EC 2.4.2.1), no gene assigned.
- ATP + Nicotinate D-ribonucleoside → ADP + H+ + Nicotinate D-ribonucleotide in the cytosol. Nicotinate D-ribonucleotide synthase (ATP) (EC 2.7.1.173), encoded by WP_068459715.1.

Genes: WP_068459111.1, WP_068464324.1, WP_068459715.1